Organism: Fusarium sporotrichioides. Proteins placed by automatic annotation (unreviewed entries).

Sub-pathway: 2-hydroxy-3-oxobutyl phosphate from D-ribulose 5-phosphate
Step 1 of 1: 3,4-dihydroxy-2-butanone-4-phosphate synthase (EC 4.1.99.12). Genes: FSPOR_6033 (A0A395S565)
  D-ribulose 5-phosphate = (2S)-2-hydroxy-3-oxobutyl phosphate + formate + H(+) [RHEA:18457]

Sub-pathway: riboflavin from 2-hydroxy-3-oxobutyl phosphate and 5-amino-6-(D-ribitylamino)uracil
Step 1 of 2: 6,7-dimethyl-8-ribityllumazine synthase (EC 2.5.1.78). Genes: FSPOR_10752 (A0A395RJR4)
  (2S)-2-hydroxy-3-oxobutyl phosphate + 5-amino-6-(D-ribitylamino)uracil = 6,7-dimethyl-8-(1-D-ribityl)lumazine + phosphate + 2 H2O + H(+) [RHEA:26152]

Pathway: riboflavin biosynthesis (cofactor biosynthesis) in Fusarium sporotrichioides.
